Organism: Malus domestica
Source: MapMan bin assignment (PLAZA 5.0)

U2-type-intron-specific major spliceosome (105):
MD00G1060100, MD00G1072300, MD00G1079300, MD00G1079900, MD00G1150600, MD01G1117500, MD01G1119800, MD01G1181200, MD01G1182700, MD01G1219700, MD02G1013600, MD02G1033700, MD02G1149800, MD02G1151300, MD02G1186000, MD03G1057700, MD03G1066900, MD03G1134200, MD03G1200200, MD03G1225300, MD03G1225400, MD03G1275200, MD03G1289700, MD04G1048100, MD04G1088800,
MD04G1155900, MD04G1158500, MD04G1158900, MD04G1195100, MD04G1246800, MD05G1105600, MD05G1274000, MD05G1315100, MD05G1318200, MD05G1356100, MD05G1357700, MD06G1166600, MD06G1207900, MD07G1111200, MD07G1185000, MD07G1189000, MD07G1251300, MD07G1253500, MD07G1290300, MD08G1047500, MD08G1054700, MD08G1078500, MD08G1248300, MD09G1194200, MD09G1251900,
MD10G1253700, MD10G1267400, MD10G1296400, MD10G1297600, MD10G1329300, MD10G1331700, MD11G1060000, MD11G1071700, MD11G1156400, MD11G1174000, MD11G1217300, MD11G1297300, MD11G1308500, MD12G1011100, MD12G1016800, MD12G1086300, MD12G1094300, MD12G1106500, MD12G1169600, MD12G1170100, MD12G1170800, MD12G1207200, MD12G1263400, MD13G1003900, MD13G1007900,
MD13G1008000, MD13G1049300, MD13G1091200, MD13G1135200, MD13G1244100, MD13G1252200, MD14G1014800, MD14G1080500, MD14G1172300, MD14G1218300, MD15G1042300, MD15G1065300, MD15G1160400, MD15G1174500, MD15G1264300, MD15G1264400, MD15G1265800, MD15G1443200, MD16G1000200, MD16G1003600, MD16G1091700, MD16G1130900, MD16G1243600, MD16G1250800, MD16G1256400,
MD17G1162000, MD17G1162100, MD17G1174700, MD17G1212800, MD17G1244100

U1/U2/U4/U5-associated Sm accessory ribonucleoprotein complex (17):
MD15G1001300, MD06G1058300, MD04G1223300, MD14G1027600, MD14G1174700, MD15G1267000, MD13G1253400, MD03G1267200, MD08G1247300, MD04G1002600, MD08G1002200, MD02G1152600, MD11G1287700, MD16G1257700, MD06G1169400, MD13G1262900, MD12G1027400

U6-associated LSm accessory ribonucleoprotein complex (21):
MD05G1178700, MD07G1007200, MD03G1286000, MD05G1024000, MD10G1196100, MD02G1314900, MD00G1053800, MD02G1003600, MD15G1146900, MD10G1024600, MD14G1247500, MD09G1179100, MD10G1019300, MD05G1209800, MD10G1024500, MD10G1167200, MD15G1220100, MD11G1305900, MD02G1095300, MD17G1164700, MD06G1241400

U12-type-intron-specific minor spliceosome (9):
MD01G1102800, MD03G1112900, MD03G1203000, MD04G1022600, MD04G1235500, MD07G1130200, MD08G1006500, MD11G1211500, MD12G1202300

Spliceosome-associated non-snRNP MOS4-associated complex (42):
MD00G1001900, MD00G1128100, MD00G1160500, MD00G1184900, MD01G1110000, MD02G1060600, MD02G1060700, MD02G1060800, MD02G1293400, MD03G1208000, MD04G1229500, MD05G1122700, MD05G1262800, MD05G1324400, MD06G1015500, MD06G1102000, MD07G1033300, MD07G1175800, MD08G1044800, MD08G1045500, MD08G1132700, MD10G1302200, MD11G1222200, MD12G1021200, MD12G1216200,
MD12G1246400, MD13G1091700, MD13G1220800, MD14G1018400, MD14G1121300, MD14G1233600, MD15G1111800, MD15G1112100, MD15G1112600, MD15G1112700, MD15G1194300, MD16G1006500, MD16G1006600, MD16G1081900, MD16G1092300, MD16G1167100, MD16G1225900

Spliceosome-associated non-snRNP factor activities (50):
MD00G1125500 MD00G1167800 MD01G1051400 MD01G1135000 MD01G1196700 MD01G1216000 MD01G1224900 MD01G1227800 MD01G1227900 MD02G1102700 MD03G1005800 MD03G1287500 MD04G1199500 MD05G1020700 MD05G1197300 MD07G1128300 MD07G1154500 MD07G1175700 MD07G1184300 MD07G1199700 MD07G1264000 MD07G1285900 MD07G1295500 MD07G1298400 MD08G1066100
MD08G1126400 MD08G1215900 MD09G1053000 MD10G1021500 MD10G1021600 MD10G1184000 MD11G1310700 MD12G1131700 MD12G1177100 MD12G1212300 MD12G1261000 MD13G1043800 MD13G1089900 MD13G1175700 MD13G1214100 MD15G1055100 MD15G1106100 MD15G1223900 MD15G1346900 MD15G1400300 MD16G1044600 MD16G1090200 MD16G1177500 MD16G1219100 MD16G1239200

Spliceosome assembly and disassembly (26):
MD13G1258700, MD15G1445100, MD10G1223900, MD10G1025500, MD00G1174300, MD09G1086200, MD13G1046700, MD08G1154600, MD09G1063000, MD06G1200100, MD06G1201900, MD12G1257300, MD15G1124400, MD00G1022900, MD09G1286000, MD08G1250100, MD17G1278600, MD16G1048400, MD08G1042900, MD02G1072500, MD16G1060000, MD04G1038300, MD16G1117100, MD04G1240400, MD05G1025300,
MD06G1002800

Degrading (3):
MD08G1051300, MD13G1228500, MD15G1043800

MapMan bin: RNA processing > pre-mRNA splicing
Identifier: 16.2
Parent bin: RNA processing
Child terms with annotated genes: RNA processing > pre-mRNA splicing > U2-type-intron-specific major spliceosome (105); RNA processing > pre-mRNA splicing > U1/U2/U4/U5-associated Sm accessory ribonucleoprotein complex (17); RNA processing > pre-mRNA splicing > U6-associated LSm accessory ribonucleoprotein complex (21); RNA processing > pre-mRNA splicing > U12-type-intron-specific minor spliceosome (9); RNA processing > pre-mRNA splicing > spliceosome-associated non-snRNP MOS4-associated complex (MAC) (42); RNA processing > pre-mRNA splicing > spliceosome-associated non-snRNP factor activities (50); RNA processing > pre-mRNA splicing > spliceosome assembly and disassembly (26); RNA processing > pre-mRNA splicing > intron-lariat-RNA degrading (3)
